Target: Tmem254
Organism: Rattus norvegicus (translated from human by orthology)
Evidence: text mining, prediction, high-throughput screens or automatic expansion of pathway diagrams; not curated as such by hand
Identifier: Q5U220
Protein name: Transmembrane protein 254

Text-mined or predicted regulation:
- Transcription factors without a cited paper, each regulates transcription of Tmem254: Egr1, Esr1, Ets1, Hnf4a, Spi1, Tal1, Tfap2c [PAZAR, DoRothEA confidence D]; Rfx1 [ReMap, DoRothEA confidence D]